Regulon: LOC_Os01g62410 targets
Species: Oryza sativa Japonica Group
Database: PlantRegMap

Genes with the motif in their promoter (836):
LOC_Os03g41580, LOC_Os08g42830, LOC_Os05g41460, LOC_Os10g17300, LOC_Os01g37080, LOC_Os12g22400, LOC_Os06g26320, LOC_Os07g43340, LOC_Os05g40600, LOC_Os06g09090, LOC_Os05g49340, LOC_Os08g42120, LOC_Os08g17860, LOC_Os04g59090, LOC_Os09g03100, LOC_Os01g10660, LOC_Os08g40220, LOC_Os10g06400, LOC_Os09g24008, LOC_Os04g55540, LOC_Os07g12710, LOC_Os02g30340, LOC_Os08g22028, LOC_Os05g18180, LOC_Os06g22710,
LOC_Os01g45174, LOC_Os02g01400, LOC_Os05g46910, LOC_Os09g11820, LOC_Os09g20200, LOC_Os09g06680, LOC_Os04g56240, LOC_Os06g17600, LOC_Os02g39384, LOC_Os03g54130, LOC_Os03g13274, LOC_Os04g10270, LOC_Os11g46960, LOC_Os03g63000, LOC_Os11g09250, LOC_Os03g62190, LOC_Os04g19170, LOC_Os12g23140, LOC_Os09g16490, LOC_Os08g23920, LOC_Os08g17490, LOC_Os05g21200, LOC_Os02g55130, LOC_Os09g25934, LOC_Os08g36900,
LOC_Os08g16230, LOC_Os05g44620, LOC_Os02g20260, LOC_Os11g31420, LOC_Os10g41290, LOC_Os03g36439, LOC_Os04g13650, LOC_Os07g24010, LOC_Os06g30510, LOC_Os02g18710, LOC_Os12g15190, LOC_Os03g58570, LOC_Os04g53010, LOC_Os02g07709, LOC_Os09g40030, LOC_Os08g30550, LOC_Os10g03440, LOC_Os01g71430, LOC_Os08g27840, LOC_Os07g46840, LOC_Os07g32390, LOC_Os08g38780, LOC_Os07g24480, LOC_Os01g55630, LOC_Os10g18630,
LOC_Os02g14400, LOC_Os07g24980, LOC_Os11g10310, LOC_Os08g04070, LOC_Os02g17210, LOC_Os10g20070, LOC_Os03g59880, LOC_Os06g09840, LOC_Os06g14840, LOC_Os06g28570, LOC_Os11g43860, LOC_Os04g53720, LOC_Os04g43090, LOC_Os07g14360, LOC_Os01g25060, LOC_Os01g28020, LOC_Os07g20660, LOC_Os07g11270, LOC_Os11g31910, LOC_Os09g36740, LOC_Os05g15130, LOC_Os04g45950, LOC_Os07g47870, LOC_Os07g28090, LOC_Os01g40310,
LOC_Os11g43400, LOC_Os09g13280, LOC_Os01g60910, LOC_Os11g17160, LOC_Os10g13650, LOC_Os02g35120, LOC_Os07g27730, LOC_Os09g04140, LOC_Os07g37620, LOC_Os12g42940, LOC_Os10g28070, LOC_Os08g10860, LOC_Os11g38320, LOC_Os12g29120, LOC_Os06g27490, LOC_Os02g50830, LOC_Os02g18700, LOC_Os10g42660, LOC_Os05g08640, LOC_Os09g24110, LOC_Os07g44460, LOC_Os07g27750, LOC_Os12g28590, LOC_Os01g64050, LOC_Os08g30420,
LOC_Os11g06940, LOC_Os05g07780, LOC_Os09g40018, LOC_Os07g13130, LOC_Os02g56690, LOC_Os04g21110, LOC_Os03g22290, LOC_Os02g57760, LOC_Os01g57830, LOC_Os07g24560, LOC_Os09g06360, LOC_Os05g28120, LOC_Os10g21060, LOC_Os06g05030, LOC_Os11g08410, LOC_Os08g10260, LOC_Os11g07050, LOC_Os02g14450, LOC_Os03g13570, LOC_Os10g10110, ChrUn.fgenesh.gene.3, LOC_Os07g01050, LOC_Os11g22190, LOC_Os04g54780, LOC_Os01g12950,
LOC_Os02g37856, LOC_Os01g52330, LOC_Os01g28140, LOC_Os03g51920, LOC_Os06g41710, LOC_Os01g52250, LOC_Os10g38670, LOC_Os01g43851, LOC_Os11g43870, LOC_Os03g16570, LOC_Os06g24800, LOC_Os11g36340, LOC_Os05g05490, LOC_Os04g28350, LOC_Os02g39390, LOC_Os06g51560, LOC_Os11g38710, LOC_Os03g27890, CPK23, LOC_Os11g05030, LOC_Os04g19684, LOC_Os07g07900, LOC_Os07g32790, LOC_Os01g49730, LOC_Os05g24470,
LOC_Os03g21190, LOC_Os01g43020, LOC_Os01g68430, LOC_Os11g22330, LOC_Os10g17090, LOC_Os08g40615, LOC_Os05g31660, LOC_Os12g37580, LOC_Os12g33480, LOC_Os03g08950, LOC_Os02g10490, LOC_Os10g38920, LOC_Os11g39530, LOC_Os05g06240, LOC_Os02g10440, LOC_Os02g15290, LOC_Os11g09410, LOC_Os02g15810, LOC_Os12g11310, LOC_Os08g25100, LOC_Os03g06280, LOC_Os07g46240, LOC_Os11g39440, LOC_Os05g07330, LOC_Os08g31160,
LOC_Os11g25370, LOC_Os07g48229, LOC_Os06g09830, LOC_Os02g44060, LOC_Os02g48290, LOC_Os08g18044, LOC_Os01g17110, LOC_Os03g34096, LOC_Os05g01210, LOC_Os11g27530, LOC_Os11g10210, LOC_Os11g09000, LOC_Os11g37180, LOC_Os04g23970, LOC_Os11g05220, LOC_Os08g38830, LOC_Os10g10970, LOC_Os06g37790, LOC_Os07g37610, LOC_Os09g29010, LOC_Os03g49430, LOC_Os05g34010, LOC_Os12g16140, LOC_Os07g12970, LOC_Os02g37260,
LOC_Os01g39660, LOC_Os04g27370, LOC_Os03g50220, LOC_Os07g34950, LOC_Os11g23236, LOC_Os01g55330, LOC_Os01g09180, LOC_Os12g34930, LOC_Os09g24020, LOC_Os08g35050, LOC_Os11g20110, LOC_Os11g08090, LOC_Os12g41200, LOC_Os11g41490, LOC_Os04g38830, LOC_Os05g24330, LOC_Os05g14760, LOC_Os03g31510, LOC_Os09g35630, LOC_Os04g53980, LOC_Os07g30660, LOC_Os05g16200, LOC_Os04g51530, LOC_Os06g09390, LOC_Os03g52100,
LOC_Os09g37958, LOC_Os08g19860, LOC_Os07g36970, LOC_Os02g53780, LOC_Os09g24038, LOC_Os08g42259, LOC_Os01g24100, LOC_Os09g24100, LOC_Os09g03700, LOC_Os01g37360, LOC_Os12g24970, LOC_Os11g36030, LOC_Os02g02610, LOC_Os04g48590, LOC_Os03g12130, LOC_Os08g38740, LOC_Os05g04390, LOC_Os10g36800, LOC_Os07g13370, LOC_Os06g10210, LOC_Os02g56860, LOC_Os04g29700, LOC_Os12g06490, LOC_Os04g44970, LOC_Os06g38540,
LOC_Os02g43630, LOC_Os06g39560, LOC_Os06g10610, LOC_Os05g34040, LOC_Os01g40760, LOC_Os02g56570, LOC_Os08g04900, LOC_Os06g17810, LOC_Os09g24140, LOC_Os09g05110, LOC_Os05g15870, LOC_Os07g15760, LOC_Os11g20300, LOC_Os06g25770, LOC_Os03g26880, LOC_Os02g16460, LOC_Os02g18750, ChrUn.fgenesh.gene.28, LOC_Os07g41770, LOC_Os04g28740, LOC_Os03g18520, LOC_Os07g01640, LOC_Os04g26130, LOC_Os10g26230, LOC_Os07g44240,
LOC_Os06g22260, LOC_Os06g45800, LOC_Os07g04780, LOC_Os07g05145, LOC_Os10g33680, LOC_Os03g49920, LOC_Os01g01150, LOC_Os07g09350, LOC_Os06g29360, LOC_Os04g03100, LOC_Os11g46290, LOC_Os04g39880, LOC_Os10g08319, LOC_Os03g11400, LOC_Os03g21400, LOC_Os06g07380, LOC_Os09g23908, LOC_Os01g06300, LOC_Os09g24159, LOC_Os01g40890, LOC_Os02g51530, LOC_Os01g36730, LOC_Os04g27310, LOC_Os10g29514, LOC_Os01g49120,
LOC_Os01g71460, LOC_Os10g42900, LOC_Os07g04350, LOC_Os01g17065, LOC_Os01g58560, LOC_Os02g25350, LOC_Os05g04400, LOC_Os04g15820, LOC_Os02g20300, LOC_Os02g17560, LOC_Os01g53320, LOC_Os10g31820, LOC_Os06g42200, LOC_Os10g38730, LOC_Os11g12660, LOC_Os12g03000, LOC_Os07g18720, LOC_Os06g33360, LOC_Os09g39890, LOC_Os01g27210, LOC_Os04g43230, LOC_Os06g34150, LOC_Os06g48630, LOC_Os06g12380, LOC_Os01g19640,
LOC_Os08g28100, LOC_Os05g33370, LOC_Os07g47420, LOC_Os04g09830, LOC_Os07g13310, LOC_Os03g07390, LOC_Os03g35894, LOC_Os12g14280, LOC_Os10g11180, LOC_Os01g61080, LOC_Os11g32420, LOC_Os08g30900, LOC_Os08g26430, LOC_Os07g15630, LOC_Os01g47160, LOC_Os11g08940, LOC_Os01g56740, LOC_Os03g26690, LOC_Os12g30050, LOC_Os07g02440, LOC_Os04g35114, LOC_Os01g12350, LOC_Os08g33560, LOC_Os05g07810, LOC_Os02g40350,
LOC_Os09g07300, LOC_Os12g10830, LOC_Os07g04770, LOC_Os01g29350, LOC_Os10g26840, LOC_Os03g47580, LOC_Os01g16650, LOC_Os04g47240, LOC_Os10g34820, LOC_Os04g09950, LOC_Os05g49890, LOC_Os02g11030, LOC_Os03g58800, LOC_Os10g34810, LOC_Os06g48710, LOC_Os06g32830, LOC_Os12g04890, LOC_Os04g16330, LOC_Os01g09340, LOC_Os11g36790, LOC_Os04g41110, LOC_Os09g23948, LOC_Os05g29760, LOC_Os02g14680, LOC_Os10g06790,
LOC_Os06g15280, LOC_Os03g58250, LOC_Os11g11850, LOC_Os06g40140, LOC_Os08g39430, LOC_Os01g70560, LOC_Os10g23860, LOC_Os08g36530, LOC_Os04g15920, LOC_Os10g17390, LOC_Os12g12270, LOC_Os09g40060, LOC_Os01g15280, LOC_Os01g64610, LOC_Os12g38790, LOC_Os06g44170, LOC_Os02g40640, LOC_Os10g09529, LOC_Os09g09400, LOC_Os02g11060, LOC_Os05g07600, LOC_Os07g20430, LOC_Os01g51100, LOC_Os09g25870, LOC_Os05g22480,
LOC_Os03g45040, LOC_Os04g07580, LOC_Os04g42540, LOC_Os03g46590, LOC_Os10g12530, LOC_Os12g28070, LOC_Os10g38800, LOC_Os12g24170, LOC_Os12g32284, LOC_Os02g06840, LOC_Os11g15070, LOC_Os05g39840, LOC_Os10g06350, LOC_Os12g18540, LOC_Os10g37350, LOC_Os11g20770, LOC_Os02g47130, LOC_Os01g26370, LOC_Os11g28130, LOC_Os07g28930, LOC_Os02g57540, LOC_Os02g15280, LOC_Os06g14150, LOC_Os07g05140, LOC_Os08g22920,
LOC_Os03g55164, LOC_Os12g38600, LOC_Os06g19590, LOC_Os03g49120, LOC_Os01g67990, LOC_Os03g49540, LOC_Os04g29600, LOC_Os06g03710, LOC_Os04g16900, LOC_Os05g16640, LOC_Os02g23950, LOC_Os01g22820, LOC_Os09g23966, LOC_Os07g18020, LOC_Os11g34700, LOC_Os09g40050, LOC_Os05g04380, LOC_Os04g43916, LOC_Os06g42400, LOC_Os09g24029, LOC_Os12g05970, LOC_Os01g73930, LOC_Os06g01490, LOC_Os10g01750, LOC_Os02g50460,
LOC_Os08g21970, LOC_Os06g33240, LOC_Os05g44810, LOC_Os07g46650, LOC_Os03g31010, LOC_Os02g16990, LOC_Os12g41870, LOC_Os07g26840, LOC_Os09g23999, LOC_Os03g62790, LOC_Os08g20590, LOC_Os03g44890, LOC_Os04g02700, LOC_Os06g37970, LOC_Os07g30350, LOC_Os08g16580, LOC_Os09g37160, LOC_Os10g01540, LOC_Os09g19860, LOC_Os08g19950, LOC_Os09g23957, LOC_Os10g02800, LOC_Os03g59340, LOC_Os05g46010, LOC_Os07g41680,
LOC_Os09g16530, LOC_Os01g47940, LOC_Os08g14730, LOC_Os11g07310, LOC_Os07g21970, LOC_Os02g15220, LOC_Os06g05410, LOC_Os12g31940, LOC_Os11g03100, LOC_Os04g39390, LOC_Os07g13834, LOC_Os11g01620, LOC_Os03g12820, LOC_Os10g38090, LOC_Os01g33150, LOC_Os04g20220, LOC_Os05g47442, LOC_Os08g26390, LOC_Os01g17402, LOC_Os09g21990, LOC_Os05g18010, LOC_Os02g39650, LOC_Os04g03280, LOC_Os08g04910, LOC_Os11g24780,
LOC_Os03g22480, LOC_Os02g56660, LOC_Os04g43500, LOC_Os07g06970, LOC_Os04g55430, LOC_Os04g33190, LOC_Os06g49540, LOC_Os09g08525, LOC_Os09g35000, LOC_Os04g59280, LOC_Os06g13870, LOC_Os06g07710, LOC_Os08g36520, LOC_Os10g13840, LOC_Os11g28800, LOC_Os12g18070, LOC_Os12g44300, LOC_Os08g12440, LOC_Os12g42750, LOC_Os02g34170, LOC_Os05g02435, LOC_Os05g49430, LOC_Os08g30960, LOC_Os03g19890, LOC_Os06g49960,
LOC_Os12g19460, LOC_Os06g24200, LOC_Os04g40360, LOC_Os07g45630, LOC_Os02g52980, LOC_Os01g39010, LOC_Os02g27360, LOC_Os02g16050, LOC_Os09g23939, LOC_Os09g06240, LOC_Os08g19910, LOC_Os07g18370, LOC_Os10g14940, LOC_Os10g18550, LOC_Os01g31180, LOC_Os11g30290, LOC_Os10g08080, LOC_Os07g18610, LOC_Os04g43420, LOC_Os12g08400, LOC_Os05g05500, LOC_Os10g13420, LOC_Os08g38150, LOC_Os09g36735, LOC_Os07g41670,
LOC_Os02g47180, LOC_Os04g54840, LOC_Os01g54650, LOC_Os06g48100, LOC_Os01g61570, LOC_Os04g03470, LOC_Os12g16180, LOC_Os08g23930, LOC_Os02g27960, LOC_Os10g03080, LOC_Os11g12010, LOC_Os05g43690, LOC_Os04g22640, LOC_Os02g44390, LOC_Os09g11640, LOC_Os10g25070, LOC_Os09g24150, LOC_Os03g44620, LOC_Os08g38760, LOC_Os05g26160, LOC_Os09g09990, LOC_Os05g41560, LOC_Os08g03100, LOC_Os01g20750, LOC_Os01g55720,
LOC_Os03g38110, LOC_Os03g26510, LOC_Os02g14280, LOC_Os02g06000, LOC_Os02g29790, LOC_Os07g06740, LOC_Os03g16500, LOC_Os04g33420, LOC_Os03g14840, LOC_Os07g10430, LOC_Os12g38590, LOC_Os01g49740, LOC_Os02g53630, LOC_Os09g24120, LOC_Os06g06840, LOC_Os06g04490, LOC_Os02g11650, LOC_Os01g31430, LOC_Os08g19030, LOC_Os11g27780, LOC_Os04g57030, LOC_Os02g39900, LOC_Os12g14050, LOC_Os02g19990, LOC_Os11g18710,
LOC_Os01g31610, LOC_Os11g32850, LOC_Os06g30810, LOC_Os06g45330, LOC_Os01g10210, LOC_Os12g32280, LOC_Os09g09370, LOC_Os07g40590, LOC_Os11g38420, LOC_Os07g32670, LOC_Os01g74146, LOC_Os10g13550, LOC_Os03g32650, LOC_Os10g11330, LOC_Os06g36950, LOC_Os01g51830, LOC_Os08g10620, LOC_Os01g40320, LOC_Os09g26710, LOC_Os05g05160, LOC_Os07g47810, LOC_Os07g33850, LOC_Os10g11980, LOC_Os09g04080, LOC_Os06g45810,
LOC_Os02g29680, LOC_Os04g17370, LOC_Os05g11580, LOC_Os06g11570, LOC_Os09g40010, LOC_Os06g17270, LOC_Os08g30070, LOC_Os03g11380, LOC_Os05g12490, LOC_Os04g42920, LOC_Os12g24820, LOC_Os03g32820, LOC_Os01g54810, LOC_Os08g20140, LOC_Os03g15510, LOC_Os07g06510, LOC_Os06g17910, LOC_Os11g47420, LOC_Os06g25750, LOC_Os07g01650, LOC_Os07g04000, KIN7J, LOC_Os04g24510, LOC_Os12g05950, LOC_Os10g11340,
LOC_Os04g03550, LOC_Os06g22780, LOC_Os01g01295, LOC_Os07g06500, LOC_Os12g28400, LOC_Os12g09320, LOC_Os01g31910, LOC_Os10g38880, LOC_Os01g59540, LOC_Os05g42010, LOC_Os01g10820, LOC_Os10g16670, LOC_Os10g27240, LOC_Os01g17150, LOC_Os06g20340, LOC_Os09g08500, LOC_Os09g08630, LOC_Os06g30080, LOC_Os05g03100, LOC_Os11g24270, LOC_Os04g29850, LOC_Os08g25860, LOC_Os10g23190, LOC_Os02g04910, LOC_Os03g32880,
LOC_Os08g14010, LOC_Os05g33680, LOC_Os02g18470, LOC_Os12g37980, LOC_Os09g35600, LOC_Os01g70750, LOC_Os05g20270, LOC_Os04g52220, LOC_Os10g05240, LOC_Os05g28240, LOC_Os03g55320, LOC_Os02g36230, LOC_Os09g23930, LOC_Os04g13600, LOC_Os11g45380, LOC_Os03g03630, LOC_Os07g49020, LOC_Os11g16510, LOC_Os08g32770, LOC_Os05g02790, LOC_Os11g26450, LOC_Os04g49500, LOC_Os07g12670, LOC_Os09g23899, LOC_Os09g12950,
LOC_Os03g28090, LOC_Os04g53170, LOC_Os09g14470, LOC_Os01g61220, LOC_Os07g33250, LOC_Os02g10020, LOC_Os10g10244, LOC_Os12g08070, LOC_Os10g24200, LOC_Os06g28090, LOC_Os04g51110, LOC_Os02g39020, LOC_Os07g22560, LOC_Os07g24320, LOC_Os04g15800, LOC_Os10g21690, LOC_Os02g06420, LOC_Os01g31900, LOC_Os07g06120, LOC_Os08g30110, LOC_Os02g08010, LOC_Os03g50420, LOC_Os11g30170, LOC_Os02g19310, LOC_Os03g53820,
LOC_Os05g01060, LOC_Os10g29790, LOC_Os03g31940, LOC_Os12g27960, LOC_Os02g48250, LOC_Os10g36140, LOC_Os02g56390, LOC_Os05g41470, LOC_Os01g74220, LOC_Os01g74200, LOC_Os02g27520, LOC_Os08g30100, LOC_Os03g33950, LOC_Os08g23330, LOC_Os01g45360, LOC_Os02g47200, LOC_Os01g04860, LOC_Os08g09740, LOC_Os09g16600, LOC_Os06g15920, LOC_Os12g28710, LOC_Os01g55640, LOC_Os06g23840, LOC_Os03g02360, LOC_Os05g19470,
LOC_Os04g22850, LOC_Os08g32010, LOC_Os03g46660, LOC_Os08g17250, LOC_Os04g20474, LOC_Os03g33870, LOC_Os11g10170, LOC_Os10g22560, LOC_Os09g36080, LOC_Os08g39860, LOC_Os09g09360, LOC_Os11g36520, LOC_Os11g42780, LOC_Os12g39960, LOC_Os08g36940, LOC_Os08g12610, LOC_Os06g38320, LOC_Os07g25640, LOC_Os10g26850, LOC_Os06g01860, LOC_Os11g04080, LOC_Os06g22590, LOC_Os12g02820, LOC_Os07g45080, LOC_Os10g09500,
LOC_Os05g23810, LOC_Os06g16990, LOC_Os11g01280, LOC_Os01g33040, LOC_Os02g56750, LOC_Os04g41580, LOC_Os12g02620, LOC_Os01g48330, LOC_Os04g43850, LOC_Os03g07580, LOC_Os06g21610, LOC_Os09g20120, LOC_Os10g33970, LOC_Os05g30170, LOC_Os02g05170, LOC_Os04g26710, LOC_Os09g26670, LOC_Os03g23030, LOC_Os02g13750, LOC_Os12g01270, LOC_Os05g42030, LOC_Os09g37510, LOC_Os02g24760, LOC_Os12g08500, LOC_Os03g02410,
LOC_Os01g05780, LOC_Os10g35400, LOC_Os04g26690, LOC_Os01g54740, LOC_Os04g26330, LOC_Os11g05040, LOC_Os10g36710, LOC_Os10g24220, LOC_Os08g28860, LOC_Os10g02560, LOC_Os09g04240
